Pathway: Biosynthesis of various plant secondary metabolites - Thermus brockianus
KEGG pathway tbc00999
Organism: Thermus brockianus (Prokaryotes > Bacteria > Deinococcota > Thermus)
Derived from the reference map by orthology, which does not show that the pathway is active here.
Class: Metabolism > Biosynthesis of other secondary metabolites

Reactions
* L-Methionine => S-Adenosyl-L-methionine. Orthophosphate + Diphosphate + S-Adenosyl-L-methionine <=> ATP + L-Methionine + H2O (R00177, EC 2.5.1.6). Catalysed by S-adenosylmethionine synthetase: A0O31_01032.
* cis-beta-D-Glucosyl-2-hydroxycinnamate => cis-2-Hydroxycinnamate. cis-beta-D-Glucosyl-2-hydroxycinnamate + H2O <=> cis-2-Hydroxycinnamate + D-Glucose (R04998, EC 3.2.1.21). Catalysed by beta-glucosidase: A0O31_02479.
